MapMan bin: Secondary metabolism > terpenoids > mevalonate pathway > mevalonate kinase
Species: Amborella trichopoda
Database: MapMan bin assignment (PLAZA 5.0)
Identifier: 9.1.1.4
Parent bin: Secondary metabolism > terpenoids > mevalonate pathway

Genes assigned to this bin (1):
- ATR0561G047
